Other types of O-glycan biosynthesis - Leptidea sinapis (Wood White)
KEGG pathway lsin00514
Organism: Leptidea sinapis (Wood White) (Eukaryotes > Animals > Insects > Lepidoptera)
Derived from the reference map by orthology, which does not show that the pathway is active here.
Class: Metabolism > Glycan biosynthesis and metabolism

O-linked glycosylation is the attachment of monosaccharides to the hydroxyl groups of amino acids, mostly serine and threonine, and is found in eukaryotes, archaea and bacteria. O-glycans exhibit diverse types of modifications where the innermost monosaccharide is N-acetylgalactosamine (map00512), mannose in mammals (map00515), and others (this map) including N-acetylglucosamine, fucose, glucose, galactose, mannose in yeast and arabinose in plants.

## Reactions
UDP-alpha-D-galactose + Procollagen 5-hydroxy-L-lysine <=> UDP + 5-(D-Galactosyloxy)-L-lysine-procollagen (R03380, EC 2.4.1.50). Catalysed by collagen beta-1,O-galactosyltransferase: Cap-d3 (126978846).
UDP-N-acetyl-D-galactosamine + [Protein]-L-serine <=> UDP + Tn antigen (R05907, EC 2.4.1.41). Catalysed by polypeptide N-acetylgalactosaminyltransferase: Pgant7 (126967976), Pgant9 (126968463), 126968482, 126971618, 126975830, Pgant5 (126977471), 126977473, Pgant35A (126979042).
UDP-D-galactose + Tn antigen <=> UDP + Thomsen-Friedenreich antigen (R05908, EC 2.4.1.122). Catalysed by glycoprotein-N-acetylgalactosamine 3-beta-galactosyltransferase: C1GalTA (126972834).
Dolichyl phosphate D-mannose + [Protein]-L-serine <=> Dolichyl phosphate + G13027 (R07620, EC 2.4.1.109). Catalysed by dolichyl-phosphate-mannose-protein mannosyltransferase: twisted (126966132), rt (126969041).
UDP-D-xylose + G13051 <=> UDP + G03532 (R09290, EC 2.4.2.42). Catalysed by UDP-D-xylose:beta-D-glucoside alpha-1,3-D-xylosyltransferase: shams (126972422).
GDP-L-fucose + [Protein]-L-serine <=> GDP + G13052 (R09295, EC 2.4.1.221). Catalysed by peptide-O-fucosyltransferase: pofut1 (126972824), pofut2 (126973351).
UDP-N-acetyl-D-glucosamine + G13052 <=> UDP + G13053 (R09296, EC 2.4.1.222). Catalysed by fringe: Fng (126964812).
UDP-N-acetyl-D-glucosamine + [Protein]-L-serine <=> UDP + G12573 (R09304, EC 2.4.1.255). Catalysed by protein O-GlcNAc transferase: sxc (126972053), 126978967; EGF domain-specific O-GlcNAc transferase: Eogt (126972798).
UDP-D-glucose + [Protein]-L-serine <=> UDP + G13051 (R09315, EC 2.4.1.376). Catalysed by EGF-domain serine glucosyl/xylosyltransferase: 126971278.
UDP-D-glucose + G13052 <=> UDP + G10981 (R09316, EC 2.4.1.-). Catalysed by UDP-glucose:O-linked fucose beta-1,3-glucosyltransferase: 126974946.

## Other genes on the map
FucTB (126978614): alpha-(1,3)-fucosyltransferase 10 [K09669; EC 2.4.1.221]
